Organism: Phyllobacterium zundukense. Proteins placed by automatic annotation (unreviewed entries).

Sub-pathway: (S)-dihydroorotate from bicarbonate
Step 1 of 3: carbamoyl-phosphate synthase (glutamine-hydrolyzing) (EC 6.3.5.5); glutaminase (EC 3.5.1.2). Genes: carA (B5P45_10505, A0A2N9VZ80)
  hydrogencarbonate + L-glutamine + 2 ATP + H2O = carbamoyl phosphate + L-glutamate + 2 ADP + phosphate + 2 H(+) [RHEA:18633]
  L-glutamine + H2O = L-glutamate + NH4(+) [RHEA:15889]
Step 1 of 3: carbamoyl-phosphate synthase (glutamine-hydrolyzing) (EC 6.3.5.5); carbamoyl-phosphate synthase (ammonia) (EC 6.3.4.16). Genes: carB (B5P45_10545, A0A2N9VZ88)
  hydrogencarbonate + L-glutamine + 2 ATP + H2O = carbamoyl phosphate + L-glutamate + 2 ADP + phosphate + 2 H(+) [RHEA:18633]
  hydrogencarbonate + NH4(+) + 2 ATP = carbamoyl phosphate + 2 ADP + phosphate + 2 H(+) [RHEA:18029]
Step 2 of 3: aspartate carbamoyltransferase (EC 2.1.3.2). Genes: pyrB (B5P45_01880, A0A2N9W4A5)
  carbamoyl phosphate + L-aspartate = N-carbamoyl-L-aspartate + phosphate + H(+) [RHEA:20013]

Sub-pathway: orotate from (S)-dihydroorotate (quinone route)
Step 1 of 1: dihydroorotate dehydrogenase (quinone) (EC 1.3.5.2). Genes: pyrD (B5P45_25410, A0A2N9VS91)
  (S)-dihydroorotate + a quinone = orotate + a quinol [RHEA:30187]

Sub-pathway: UMP from orotate
Step 1 of 2: orotate phosphoribosyltransferase (EC 2.4.2.10). Genes: pyrE (B5P45_00415, A0A2N9W3I8)
  orotidine 5'-phosphate + diphosphate = orotate + 5-phospho-alpha-D-ribose 1-diphosphate [RHEA:10380]
Step 2 of 2: orotidine-5'-phosphate decarboxylase (EC 4.1.1.23). Genes: pyrF (B5P45_14540, A0A2N9VWD9)
  orotidine 5'-phosphate + H(+) = UMP + CO2 [RHEA:11596]

Pathway: UMP biosynthesis via de novo pathway (pyrimidine metabolism) in Phyllobacterium zundukense.
